Organism: Lynx pardinus. Proteins placed by automatic annotation (unreviewed entries).

Member: heparosan-N-sulfate-glucuronate 5-epimerase (EC 5.1.3.17). Genes: LYPA_23C001504 (A0A485P360)
  [heparosan-N-sulfate](n) = [heparan-N-sulfate](n) [RHEA:20197]
Member: [heparan sulfate]-glucosamine N-sulfotransferase (EC 2.8.2.8). Genes: LYPA_23C011632 (A0A485NH73)
  alpha-D-glucosaminyl-[heparan sulfate](n) + 3'-phosphoadenylyl sulfate = N-sulfo-alpha-D-glucosaminyl-[heparan sulfate](n) + adenosine 3',5'-bisphosphate + 2 H(+) [RHEA:21980]
Other members. Genes: LYPA_23C014172 (A0A485NPV1), LYPA_23C004168 (A0A485P669), LYPA_23C012870 (A0A485PNI7)

Pathway: heparin biosynthesis (glycan metabolism) in Lynx pardinus.
